GMP biosynthesis in Eurystomus gularis

Class: Purine metabolism. Proteins placed by automatic annotation (unreviewed entries).

Sub-pathway: GMP from XMP (L-Gln route)
Step 1 of 1: GMP synthase (glutamine-hydrolyzing) (EC 6.3.5.2). Genes: Gmps (EURGUL_R10378, A0A7L4D138)
  XMP + L-glutamine + ATP + H2O = GMP + L-glutamate + AMP + diphosphate + 2 H(+) [RHEA:11680]
